A KEGG organism pathway
Organism: Kocuria flava (Prokaryotes > Bacteria > Actinomycetota > Kocuria)
The steps and any description are KEGG's general ones. This genome's genes are matched to them by orthology.

Reaction sequence 1 (genes listed for only part of it)
1) Catechol => cis,cis-Muconate. Catechol + Oxygen <=> cis,cis-Muconate (R00817, EC 1.13.11.1). Catalysed by catechol 1,2-dioxygenase: AS188_10305.
2) cis,cis-Muconate <=> (S)-5-Oxo-2,5-dihydrofuran-2-acetate. Reaction R06989. No gene is listed for this step.
3) (S)-5-Oxo-2,5-dihydrofuran-2-acetate <=> 2-Oxo-2,3-dihydrofuran-5-acetate (R06990, EC 5.3.3.4). Catalysed by muconolactone D-isomerase: AS188_00035, AS188_10295.
4) 2-Oxo-2,3-dihydrofuran-5-acetate => 3-Oxoadipate. Reaction R02991. No gene is listed for this step.

Further reactions
  Cyclohexane-1-carboxylate => trans-4-Hydroxycyclohexanecarboxylate. Cyclohexane-1-carboxylate + 2 Reduced ferredoxin + Oxygen + 2 H+ <=> trans-4-Hydroxycyclohexanecarboxylate + 2 Oxidized ferredoxin + H2O (R13327, EC 1.14.15.40). Catalysed by 3-phenylpropionate/trans-cinnamate dioxygenase ferredoxin reductase component: AS188_11690; ferredoxin, 2Fe-2S: AS188_00465.
  Catechol => 2-Hydroxymuconate semialdehyde. Catechol + Oxygen <=> 2-Hydroxymuconate semialdehyde (R00816, EC 1.13.11.2). Catalysed by catechol 2,3-dioxygenase: AS188_01940.
  2-Hydroxymuconate <=> gamma-Oxalocrotonate (R03966, EC 5.3.2.6). Catalysed by 4-oxalocrotonate tautomerase: AS188_01015.
  3-Oxoadipate => 3-Oxoadipyl-CoA. Succinyl-CoA + 3-Oxoadipate <=> Succinate + 3-Oxoadipyl-CoA (R02990, EC 2.8.3.6). Catalysed by 3-oxoadipate CoA-transferase, alpha subunit: AS188_14080; 3-oxoadipate CoA-transferase, beta subunit: AS188_14075.
  3,4-Dihydroxybenzoate => 3-Carboxy-cis,cis-muconate. 3,4-Dihydroxybenzoate + Oxygen <=> 3-Carboxy-cis,cis-muconate (R01631, EC 1.13.11.3). Catalysed by protocatechuate 3,4-dioxygenase, alpha subunit: AS188_14105; protocatechuate 3,4-dioxygenase, beta subunit: AS188_14110.
  3-Carboxy-cis,cis-muconate => 2-Carboxy-2,5-dihydro-5-oxofuran-2-acetate. 2-Carboxy-2,5-dihydro-5-oxofuran-2-acetate <=> 3-Carboxy-cis,cis-muconate (R03307, EC 5.5.1.2). Catalysed by 3-carboxy-cis,cis-muconate cycloisomerase: AS188_10175.
  2-Carboxy-2,5-dihydro-5-oxofuran-2-acetate <=> 2-Oxo-2,3-dihydrofuran-5-acetate. 2-Carboxy-2,5-dihydro-5-oxofuran-2-acetate <=> 2-Oxo-2,3-dihydrofuran-5-acetate + CO2 (R03470, EC 4.1.1.44). Catalysed by 4-carboxymuconolactone decarboxylase: AS188_14090.
  4-Hydroxybenzoate <=> 3,4-Dihydroxybenzoate. 4-Hydroxybenzoate + Oxygen + NADPH + H+ <=> 3,4-Dihydroxybenzoate + NADP+ + H2O (R01298, EC 1.14.13.2). Catalysed by p-hydroxybenzoate 3-monooxygenase: AS188_14115.
  Glutaryl-CoA => Crotonoyl-CoA. Glutaryl-CoA + Electron-transferring flavoprotein <=> Crotonoyl-CoA + Reduced electron-transferring flavoprotein + CO2 (R02488, EC 1.3.8.6). Catalysed by glutaryl-CoA dehydrogenase: AS188_01365, AS188_02260, AS188_02305, AS188_05245, AS188_15785, AS188_15830.
  Crotonoyl-CoA => (S)-3-Hydroxybutanoyl-CoA. (S)-3-Hydroxybutanoyl-CoA <=> Crotonoyl-CoA + H2O (R03026, EC 4.2.1.17). Catalysed by enoyl-CoA hydratase: AS188_01390.
  (S)-3-Hydroxybutanoyl-CoA => Acetoacetyl-CoA. (S)-3-Hydroxybutanoyl-CoA + NADP+ <=> Acetoacetyl-CoA + NADPH + H+ (R01976, EC 1.1.1.157). Catalysed by 3-hydroxybutyryl-CoA dehydrogenase: AS188_02280, AS188_15775, AS188_15805.
  Acetoacetyl-CoA => Acetyl-CoA. 2 Acetyl-CoA <=> CoA + Acetoacetyl-CoA (R00238, EC 2.3.1.9). Catalysed by acetyl-CoA C-acetyltransferase: AS188_00800, AS188_04280, AS188_08065.
  3-Sulfocatechol => 2-Hydroxymuconate. 3-Sulfocatechol + Oxygen + H2O <=> 2-Hydroxymuconate + Sulfite (R07795, EC 1.13.11.2). Catalysed by catechol 2,3-dioxygenase: AS188_01940.
  Benzoate => (1R,6S)-1,6-Dihydroxycyclohexa-2,4-diene-1-carboxylate. Benzoate + NADH + H+ + Oxygen <=> (1R,6S)-1,6-Dihydroxycyclohexa-2,4-diene-1-carboxylate + NAD+ (R05621, EC 1.14.12.10). Catalysed by benzoate/toluate 1,2-dioxygenase subunit alpha: AS188_00010; benzoate/toluate 1,2-dioxygenase subunit beta: AS188_00015; benzoate/toluate 1,2-dioxygenase reductase component: AS188_00020.
  (1R,6S)-1,6-Dihydroxycyclohexa-2,4-diene-1-carboxylate => Catechol. (1R,6S)-1,6-Dihydroxycyclohexa-2,4-diene-1-carboxylate + NAD+ <=> Catechol + NADH + CO2 + H+ (R00813, EC 1.3.1.25). Catalysed by dihydroxycyclohexadiene carboxylate dehydrogenase: benD (AS188_00025).
  Benzoate => (1R,6S)-1,6-Dihydroxycyclohexa-2,4-diene-1-carboxylate. Benzoate + NADPH + H+ + Oxygen <=> (1R,6S)-1,6-Dihydroxycyclohexa-2,4-diene-1-carboxylate + NADP+ (R05622, EC 1.14.12.10). Catalysed by benzoate/toluate 1,2-dioxygenase subunit alpha: AS188_00010; benzoate/toluate 1,2-dioxygenase subunit beta: AS188_00015; benzoate/toluate 1,2-dioxygenase reductase component: AS188_00020.

This pathway is Benzoate degradation - Kocuria flava.
KEGG pathway kfv00362
Class: Metabolism > Xenobiotics biodegradation and metabolism

Modules complete in this genome
  Benzoate degradation, benzoate => catechol / methylbenzoate => methylcatechol (M00551)
